# Ubiquinone and other terpenoid-quinone biosynthesis - Stenotrophomonas geniculata
KEGG pathway sgen00130
Organism: Stenotrophomonas geniculata (Prokaryotes > Bacteria > other Gammaproteobacteria > Stenotrophomonas)
Projected from a reference pathway through KEGG orthologs, so not all of it need apply to this organism.
Class: Metabolism > Metabolism of cofactors and vitamins

Ubiquinone (UQ), also called coenzyme Q, and plastoquinone (PQ) are electron carriers in oxidative phosphorylation and photosynthesis, respectively. The quinoid nucleus of ubiquinone is derived from the shikimate pathway; 4-hydroxybenzoate is directly formed from chorismate in bacteria, while it can be formed from either chorismate or tyrosine in yeast. The following biosynthesis of terpenoid moiety involves reactions of prenylation, decarboxylation, and three hydroxylations alternating with three methylations. The order of these reactions are somewhat different between bacteria and yeast. Phylloquinone (vitamin K1), menaquinone (vitamin K2), and tocopherol (vitamin E) are fat-soluble vitamins. Phylloquinone is a compound present in all photosynthetic plants serving as a cofactor for photosystem I-mediated electron transport. Menaquinone is an obligatory component of the electron-transfer pathway in bacteria.

Ubiquinone biosynthesis, prokaryotes, chorismate (+ polyprenyl-PP) => ubiquinol (module M00117, partly present):
(1) Chorismate <=> 4-Hydroxybenzoate. Reaction R01302. No gene is listed for this step.
(2) 4-Hydroxybenzoate + all-trans-Polyprenyl diphosphate => 4-Hydroxy-3-polyprenylbenzoate. all-trans-Polyprenyl diphosphate + 4-Hydroxybenzoate <=> 4-Hydroxy-3-polyprenylbenzoate + Diphosphate (R05000, EC 2.5.1.39). Catalysed by 4-hydroxybenzoate polyprenyltransferase: ubiA (RKE57_19755).
(3) 4-Hydroxy-3-polyprenylbenzoate => 2-Polyprenylphenol. Reaction R04985. No gene is listed for this step.
(4) 2-Polyprenylphenol => 2-Polyprenyl-6-hydroxyphenol. Reaction R08768. No gene is listed for this step.
(5) 2-Polyprenyl-6-hydroxyphenol => 2-Polyprenyl-6-methoxyphenol. 2-Polyprenyl-6-hydroxyphenol + S-Adenosyl-L-methionine <=> 2-Polyprenyl-6-methoxyphenol + S-Adenosyl-L-homocysteine (R08769, EC 2.1.1.222). Catalysed by 2-polyprenyl-6-hydroxyphenyl methylase / 3-demethylubiquinone-9 3-methyltransferase: ubiG (RKE57_14330).
(6) 2-Polyprenyl-6-methoxyphenol => 2-Methoxy-6-all-trans-polyprenyl-1,4-benzoquinol. 2-Polyprenyl-6-methoxyphenol + Oxygen <=> 2-Methoxy-6-all-trans-polyprenyl-1,4-benzoquinol + H2O (R12658, EC 1.14.13.-). Catalysed by 2-octaprenyl-6-methoxyphenol hydroxylase: ubiH (RKE57_03265).
(7) 2-Methoxy-6-all-trans-polyprenyl-1,4-benzoquinol => 5-Methoxy-2-methyl-3-(all-trans-polyprenyl)benzene-1,4-diol. S-Adenosyl-L-methionine + 2-Methoxy-6-all-trans-polyprenyl-1,4-benzoquinol <=> S-Adenosyl-L-homocysteine + 5-Methoxy-2-methyl-3-(all-trans-polyprenyl)benzene-1,4-diol (R09737, EC 2.1.1.201). Catalysed by demethylmenaquinone methyltransferase / 2-methoxy-6-polyprenyl-1,4-benzoquinol methylase: ubiE (RKE57_18040).
(8) 5-Methoxy-2-methyl-3-(all-trans-polyprenyl)benzene-1,4-diol => 3-Demethylubiquinol. 5-Methoxy-2-methyl-3-(all-trans-polyprenyl)benzene-1,4-diol + Reduced acceptor + Oxygen <=> 3-Demethylubiquinol + Acceptor + H2O (R12067, EC 1.14.99.60). Catalysed by 3-demethoxyubiquinol 3-hydroxylase: RKE57_03270; 3-demethoxyubiquinol 3-hydroxylase: coq7 (RKE57_19260).
(9) 3-Demethylubiquinol => Ubiquinol. S-Adenosyl-L-methionine + 3-Demethylubiquinol <=> S-Adenosyl-L-homocysteine + Ubiquinol (R12657, EC 2.1.1.64). Catalysed by 2-polyprenyl-6-hydroxyphenyl methylase / 3-demethylubiquinone-9 3-methyltransferase: ubiG.

Further reactions:
  Chorismate <=> Isochorismate (R01717, EC 5.4.4.2). Catalysed by isochorismate synthase: RKE57_12115.
  1,4-Dihydroxy-2-naphthoyl-CoA => 1,4-Dihydroxy-2-naphthoate. 1,4-Dihydroxy-2-naphthoyl-CoA + H2O <=> 1,4-Dihydroxy-2-naphthoate + CoA (R07262, EC 3.1.2.28). Catalysed by 1,4-dihydroxy-2-naphthoyl-CoA hydrolase: RKE57_00335.
  Demethylmenaquinol => Menaquinol. Demethylmenaquinol + S-Adenosyl-L-methionine <=> Menaquinol + S-Adenosyl-L-homocysteine (R09736, EC 2.1.1.163). Catalysed by demethylmenaquinone methyltransferase / 2-methoxy-6-polyprenyl-1,4-benzoquinol methylase: ubiE.
  Phylloquinone => Phylloquinol. Phylloquinone + NADH + H+ <=> Phylloquinol + NAD+ (R03816, EC 1.6.5.2). Catalysed by NAD(P)H dehydrogenase (quinone): RKE57_09595, RKE57_12920, RKE57_18910; NAD(P)H dehydrogenase (quinone): wrbA (RKE57_03470).
  Links 2-Polyprenyl-3-methyl-6-methoxy-1,4-benzoquinone and 2-Polyprenyl-3-methyl-5-hydroxy-6-methoxy-1,4-benzoquinone. 2-Polyprenyl-3-methyl-6-methoxy-1,4-benzoquinone + Reduced acceptor + Oxygen <=> 2-Polyprenyl-3-methyl-5-hydroxy-6-methoxy-1,4-benzoquinone + Acceptor + H2O (R08775, EC 1.14.13.-). Catalysed by 3-demethoxyubiquinol 3-hydroxylase: RKE57_03270; 3-demethoxyubiquinol 3-hydroxylase: coq7.
  Menaquinone => Menaquinol. Menaquinone + H+ + NADH <=> Menaquinol + NAD+ (R02964, EC 1.6.5.2). Catalysed by NAD(P)H dehydrogenase (quinone): RKE57_09595, RKE57_12920, RKE57_18910; NAD(P)H dehydrogenase (quinone): wrbA.
  3-(4-Hydroxyphenyl)pyruvate => Homogentisate. 3-(4-Hydroxyphenyl)pyruvate + Oxygen <=> Homogentisate + CO2 (R02521, EC 1.13.11.27). Catalysed by 4-hydroxyphenylpyruvate dioxygenase: hppD (RKE57_19405).
  2-Polyprenyl-6-methoxyphenol + Oxygen <=> 2-Polyprenyl-6-methoxy-1,4-benzoquinone + H2O (R08773, EC 1.14.13.-). Catalysed by 2-octaprenyl-6-methoxyphenol hydroxylase: ubiH.
  2-Polyprenyl-6-methoxy-1,4-benzoquinone + S-Adenosyl-L-methionine <=> 2-Polyprenyl-3-methyl-6-methoxy-1,4-benzoquinone + S-Adenosyl-L-homocysteine (R08774). Catalysed by demethylmenaquinone methyltransferase / 2-methoxy-6-polyprenyl-1,4-benzoquinol methylase: ubiE.
